Organism: Macaca mulatta

Ligands in cell-cell communication lists:
1. [this receptor]: listed by ConnectomeDB2025; inferred from the human pair; PMID 25171406

Receptor: PCDHB1